Organism: Mus musculus (translated from human by orthology)
Evidence: text mining, prediction, high-throughput screens or automatic expansion of pathway diagrams; not curated as such by hand

Text-mined or predicted regulation:
- Transcription factors without a cited paper, each regulates transcription of [this gene product]: Cebpa, E2f1, E2f4, Esr1, Ets1, Fos, Foxa1, Gata2, Gata3, Hnf4a, Mitf, Runx1, Sox2, Stat1, Tfap2c [PAZAR, DoRothEA confidence D]; Ctcf [ENCODE-proximal, HOCOMOCO, JASPAR, PAZAR, DoRothEA confidence C]; Elf1 [ENCODE-proximal]

Target: Ark2n
Identifier: Q0VAW6